Target: A0A0G2K916
Organism: Rattus norvegicus (translated from human by orthology)
Evidence: text mining, prediction, high-throughput screens or automatic expansion of pathway diagrams; not curated as such by hand
Identifier: A0A0G2K916

Text-mined or predicted regulation:
E2f4 regulates transcription of A0A0G2K916 [HTRIdb, PAZAR, DoRothEA confidence D; PMID 17531812]
Transcription factors without a cited paper, each regulates transcription of A0A0G2K916: A6IHU9, A6K0R2, Cebpz, Snapc4, Srebf1, Usf2 [ReMap, DoRothEA confidence D]; Ets1, Mitf, Tfap2c [PAZAR, DoRothEA confidence D]; Fos, Nfya, Nfyb, Sp1, Sp2 [ENCODE-proximal]; Irf3 [ENCODE-proximal, ReMap, DoRothEA confidence D]